Organism: Seongchinamella sediminis. Proteins placed by automatic annotation (unreviewed entries).

Sub-pathway: S-adenosyl-L-methionine from L-methionine
Step 1 of 1: methionine adenosyltransferase (EC 2.5.1.6). Genes: metK (DWB85_15355, A0A3L7DYJ8)
  L-methionine + ATP + H2O = S-adenosyl-L-methionine + phosphate + diphosphate [RHEA:21080]

Pathway: S-adenosyl-L-methionine biosynthesis (amino-acid biosynthesis) in Seongchinamella sediminis.
